Target: KCNK7
Organism: Homo sapiens
Evidence: text mining, prediction, high-throughput screens or automatic expansion of pathway diagrams; not curated as such by hand
Identifier: Q9Y2U2
Protein name: Potassium channel subfamily K member 7

Text-mined or predicted regulation:
- Transcription factors without a cited paper, each regulates transcription of KCNK7: CTCF, EGR1 [PAZAR, DoRothEA confidence D]